A KEGG organism pathway
Organism: Ochotona curzoniae (black-lipped pika) (Eukaryotes > Animals > Mammals > Lagomorpha)
Genes are placed on KEGG's reference pathway by orthology. The organism may not use every step.

Interactions and regulation (reference wiring, genes placed by orthology):
- Key: -> activation, -| inhibition, => induced expression, =| repressed expression, --- binding, -+- dissociation, ..> indirect effect, -/- lost interaction, ... state change.
- DCHS1/DCHS2 -> the complex of WWC1 + NF2 + FRMD6 (indirect effect)
- FAT4 -> the complex of WWC1 + NF2 + FRMD6 (indirect effect)
- CSNK1E -> the complex of WWC1 + NF2 + FRMD6 (indirect effect)
- WWC1 -> SAV1/121168174 [SAV1] (indirect effect)
- AJUBA/WTIP/LIMD1 -| SAV1/121168174 [SAV1]; LATS1/LATS2
- LATS1/LATS2 -| YAP1/WWTR1 (phosphorylation)
- YAP1/WWTR1 --- TEAD2 group (TEAD2, TEAD4, TEAD3, TEAD1)
- DCHS1/DCHS2 -> the complex of WWC1 + NF2 (indirect effect)
- FAT4 -> the complex of WWC1 + NF2 (indirect effect)
- CSNK1E -> the complex of WWC1 + NF2 (indirect effect)
- WWC1 -> SAV1/121168174 [SAV1] (indirect effect)
- LATS1/LATS2 -| YAP1 (phosphorylation)
- YAP1 --- TEAD2 group
- LATS1/LATS2 -| YAP1
- PAK1 -> TEAD2 group (indirect effect)

Genes:
- PAK1 (121145522): (RefSeq) serine/threonine-protein kinase PAK 1 [K04409; EC 2.7.11.1]
- MOB1B (121147538): MOB kinase activator 1 [K06685]
- MOB1A (121165165): MOB kinase activator 1 [K06685]
- LATS1 (121145996): serine/threonine-protein kinase LATS1/2 [K08791; EC 2.7.11.1]
- LATS2 (121161753): serine/threonine-protein kinase LATS1/2 [K08791; EC 2.7.11.1]
- CSNK1E (121160326): casein kinase 1, epsilon [K08960; EC 2.7.11.1]
- TEAD2 (121154862): transcriptional enhancer factor [K09448]
- TEAD4 (121155536): transcriptional enhancer factor [K09448]
- TEAD3 (121158340): transcriptional enhancer factor [K09448]
- TEAD1 (121162117): transcriptional enhancer factor [K09448]
- RASSF1 (121165727): Ras association domain-containing protein 1 [K09850]
- RASSF4 (121149784): Ras association domain-containing protein 2/4 [K09851]
- RASSF2 (121157029): Ras association domain-containing protein 2/4 [K09851]
- RASSF6 (121147084): Ras association domain-containing protein 6 [K09854]
- DCHS1 (121145253): protocadherin-16/23 [K16507]
- DCHS2 (121147530): protocadherin-16/23 [K16507]
- FAT4 (121147124): protocadherin Fat 4 [K16669]
- AJUBA (121149212): (RefSeq) LIM domain-containing protein ajuba [K16682]
- WTIP (121153728): Wilms tumor protein 1-interacting protein [K16682]
- LIMD1 (121165635): (RefSeq) LIM domain-containing protein 1 [K16682]
- NF2 (121171765): merlin [K16684]
- WWC1 (121153162): protein KIBRA [K16685]
- SAV1 (121149227): scaffold protein salvador [K16686]
- 121168174: scaffold protein salvador [K16686]
- YAP1 (121154067): transcriptional coactivator YAP1 [K16687]
- WWTR1 (121152637): WW domain-containing transcription regulator protein 1 [K16820]
- FRMD6 (121149341): FERM domain-containing protein 6 [K16822]

Name of this pathway: Hippo signaling pathway - multiple species - Ochotona curzoniae (black-lipped pika)
KEGG pathway ocz04392
Class: Environmental Information Processing > Signal transduction

Hippo signaling pathways control diverse aspects of cell proliferation, survival, and morphogenesis in eukaryotes. The core organization of these networks is conserved over a billion years of evolution, with related forms described in animals and fungi. In Drosophila and mammals, Hippo/MST co-operate with Mats/Mob1 and Salvador/WW45 to activate Warts/LATS, which negatively regulates Yorkie/YAP. Yorkie/YAP interact with Scalloped/TEAD to promote gene transcriptions and control organ size through the balance between cell proliferation and apoptosis. In C. elegans, WTS-1 YAP-1 EGL-44 axis is conserved and regulates thermotolerance and healthy lifespan. In S. cerevisiae, the LATS-related Dbf2 or Dbf20 kinase in complex with Mob1 controls mitotic exit and cytokinesis, and the Hippo/MST family of kinases, STE-20, modulates Tec1, the putative yeast TEAD ortholog.
